One subsystem of EMBL GEMs Bacillus krulwichiae AM31D, a genome-scale metabolic model of Bacillus krulwichiae AM31D: 4 reactions and 8 genes.
The model file names no subsystems; reactions are grouped by the subsystem or pathway that their identifiers have in BiGG, VMH, KEGG or MetaCyc, so a group may be only a fragment of its pathway.

1. Glutamine synthetase, EC 6.3.1.2
   ATP + L-Glutamate + Ammonium → ADP + L-Glutamine + H+ + Phosphate  (cytosol)
   Genes: WP_066149971.1 or WP_066155104.1

2. Glutaminase, EC 6.3.5.5
   L-Glutamine + H2O → L-Glutamate + Ammonium  (cytosol)
   Genes: WP_066150613.1 or WP_084372108.1

3. Glutamate dehydrogenase  NAD, EC 1.4.1.4
   L-Glutamate + H2O + NAD+ → 2-Oxoglutarate + H+ + NADH + Ammonium  (cytosol)
   Genes: WP_066151555.1 or WP_066151908.1 or WP_066154398.1

4. Glutamate dehydrogenase (NADP), EC 1.4.1.4
   L-Glutamate + H2O + NADP+ ⇌ 2-Oxoglutarate + H+ + NADPH + Ammonium  (cytosol)
   Genes: WP_066149127.1 or WP_066154398.1

Subsystem: Glutamate metabolism